Organism: Bacillus anthracis. Proteins placed by automatic annotation (unreviewed entries).

Other members. Genes: nirB (BA_2146, A0A6H3AFQ0), nirB (GBAA_2146, A0A6L7H5D0)

Pathway: nitrate reduction (assimilation) (nitrogen metabolism) in Bacillus anthracis.
